Urea degradation in Candidatus Entotheonella factor

Class: Nitrogen metabolism. Proteins placed by automatic annotation (unreviewed entries).

Other members. Genes: ETSY1_12440 (W4LQT1)
